A KEGG organism pathway
Organism: Clostridium bornimense (Prokaryotes > Bacteria > Clostridia > Clostridium)
The steps and any description are KEGG's general ones. This genome's genes are matched to them by orthology.

Reaction sequence 1:
1. L-Aspartate => Iminoaspartate. L-Aspartate + Oxygen <=> Iminoaspartate + Hydrogen peroxide (R00481, EC 1.4.3.16). Catalysed by L-aspartate oxidase: nadB (CM240_2599).
2. Iminoaspartate => Quinolinate. Quinolinate + 2 H2O + Orthophosphate <=> Iminoaspartate + Glycerone phosphate (R04292, EC 2.5.1.72). Catalysed by quinolinate synthase: nadA (CM240_2598).
3. Quinolinate => Nicotinate D-ribonucleotide. Nicotinate D-ribonucleotide + Diphosphate + CO2 <=> Quinolinate + 5-Phospho-alpha-D-ribose 1-diphosphate (R03348, EC 2.4.2.19). Catalysed by nicotinate-nucleotide pyrophosphorylase (carboxylating): nadC (CM240_2600).
4. Nicotinate D-ribonucleotide <=> Deamino-NAD+. ATP + Nicotinate D-ribonucleotide <=> Diphosphate + Deamino-NAD+ (R03005, EC 2.7.7.18). Catalysed by nicotinate-nucleotide adenylyltransferase: nadD (CM240_1495).
5. Deamino-NAD+ => NAD+. ATP + Deamino-NAD+ + L-Glutamine + H2O <=> AMP + Diphosphate + NAD+ + L-Glutamate (R00257, EC 6.3.5.1). Catalysed by NAD+ synthase (glutamine-hydrolysing): CM240_0555.

Further reactions:
* Nicotinate D-ribonucleotide <=> Nicotinate. Nicotinate D-ribonucleotide + Diphosphate + ADP + Orthophosphate <=> Nicotinate + 5-Phospho-alpha-D-ribose 1-diphosphate + ATP + H2O + H+ (R01724, EC 6.3.4.21). Catalysed by nicotinate phosphoribosyltransferase: pncB (CM240_0036).
* Nicotinate D-ribonucleoside <=> Nicotinate. Nicotinate D-ribonucleoside + Orthophosphate <=> Nicotinate + alpha-D-Ribose 1-phosphate + H+ (R02295, EC 2.4.2.1). Catalysed by purine-nucleoside phosphorylase: punA1 (CM240_1432), punA3 (CM240_1433).
* Nicotinamide D-ribonucleotide <=> NAD+. ATP + Nicotinamide D-ribonucleotide <=> Diphosphate + NAD+ (R00137, EC 2.7.7.18). Catalysed by nicotinate-nucleotide adenylyltransferase: nadD.
* NAD+ => NADP+. ATP + NAD+ <=> ADP + NADP+ (R00104, EC 2.7.1.23). Catalysed by NAD+ kinase: ppnK (CM240_1448).
* NAD+ => Nicotinamide. NAD+ + Histone N6-acetyl-L-lysine + H2O <=> Nicotinamide + Histone-L-lysine + O-Acetyl-ADP-ribose + H+ (R10633, EC 2.3.1.286). Catalysed by NAD-dependent protein deacetylase/lipoamidase: cobB3 (CM240_2248).
* NAD+ => Nicotinamide. NAD+ + Protein N6-acetyl-L-lysine + H2O <=> Nicotinamide + Protein lysine + O-Acetyl-ADP-ribose + H+ (R10634, EC 2.3.1.286). Catalysed by NAD-dependent protein deacetylase/lipoamidase: cobB3.
* Nicotinamide D-ribonucleotide <=> Nicotinamide. Nicotinamide D-ribonucleotide + Diphosphate <=> Nicotinamide + 5-Phospho-alpha-D-ribose 1-diphosphate (R01271, EC 2.4.2.12). Catalysed by nicotinamide phosphoribosyltransferase: CM240_1880.
* Nicotinamide-beta-riboside <=> Nicotinamide. Nicotinamide-beta-riboside + Orthophosphate <=> Nicotinamide + alpha-D-Ribose 1-phosphate (R02294, EC 2.4.2.1). Catalysed by purine-nucleoside phosphorylase: punA1, punA3.

This pathway is Nicotinate and nicotinamide metabolism - Clostridium bornimense.
KEGG pathway clt00760
Class: Metabolism > Metabolism of cofactors and vitamins

Modules complete in this genome:
* NAD biosynthesis, aspartate => quinolinate => NAD (M00115)
